Rothia terrae KJZ-14

Carbohydrate-active enzymes of this genome, by CAZy family (locus or protein name [GenBank protein]).
Taxonomy ID: 396015
Lineage: cellular organisms; Bacteria; Bacillati; Actinomycetota; Actinomycetes; Micrococcales; Micrococcaceae; Rothia
Glycoside Hydrolases (GH) in 21 proteins; GlycosylTransferases (GT) in 29 proteins; Carbohydrate Esterases (CE) in 2 proteins; Carbohydrate-Binding Modules (CBM) in 1 proteins

GH1 (1): IDM49_01400 [QNV37983.1]
GH2 (1): IDM49_00765 [QNV37878.1]
GH13 (4): IDM49_10460 (TreC) [QNV37612.1]; IDM49_03570 [QNV38361.1]; IDM49_03575 [QNV38362.1]; IDM49_10580 [QNV37632.1]
GH15 (1): IDM49_00740 [QNV37873.1]
GH16 (1): IDM49_00440 [QNV37819.1]
GH23 (1): IDM49_10660 [QNV38939.1]
GH25 (2): IDM49_08580 [QNV37290.1]; IDM49_05555 [QNV38706.1]
GH32 (4): IDM49_03065 [QNV38268.1]; IDM49_03055 (fragment) [QNV38267.1]; IDM49_10710 [QNV37653.1]; IDM49_03060 (fragment) [QNV38818.1]
GH43 (1): IDM49_01305 [QNV37964.1]
GH68 (1): IDM49_08725 [QNV37317.1]
GH76 (1): IDM49_09940 [QNV37520.1]
GH135 (1): IDM49_05565 [QNV38708.1]
GHnc (1): IDM49_10385 [QNV37599.1]
GHnc+CBM50 (1): IDM49_08625 [QNV37299.1]
GT1 (1): IDM49_08765 (fragment) [QNV37323.1]
GT2 (11): IDM49_08745 [QNV37321.1]; IDM49_01220 [QNV37950.1]; IDM49_00490 [QNV37829.1]; IDM49_06370 [QNV36897.1]; IDM49_01225 [QNV37951.1]; IDM49_02315 [QNV38141.1]; IDM49_00470 [QNV37825.1]; IDM49_00495 [QNV37830.1]; IDM49_08840 [QNV37335.1]; IDM49_04350 [QNV38501.1]; IDM49_00480 [QNV37827.1]
GT2+GT2 (1): IDM49_04620 [QNV38549.1]
GT4 (8): IDM49_00895 (PelF) [QNV38775.1]; IDM49_08500 [QNV37275.1]; IDM49_01210 [QNV37949.1]; IDM49_08845 [QNV37336.1]; IDM49_06175 [QNV38867.1]; IDM49_03485 [QNV38346.1]; IDM49_08835 [QNV37334.1]; IDM49_08855 [QNV37338.1]
GT25 (1): IDM49_08920 [QNV37347.1]
GT28 (1): IDM49_07535 (MurG) [QNV37105.1]
GT39 (1): IDM49_08960 [QNV37354.1]
GT51 (1): IDM49_02445 [QNV38163.1]
GT87 (1): IDM49_10640 [QNV37642.1]
GT119 (2): IDM49_07540 [QNV37106.1]; IDM49_11005 [QNV37706.1]
GTnc (1): IDM49_08890 [QNV38910.1]
CE14 (2): IDM49_03955 [QNV38432.1]; IDM49_09065 (McA) [QNV37373.1]